A KEGG organism pathway
Organism: Bombus pyrosoma (Eukaryotes > Animals > Insects > Hymenoptera)
The steps and any description are KEGG's general ones. This genome's genes are matched to them by orthology.

## Reaction sequence 1
1. Acetyl-[acyl-carrier protein] + Malonyl-[acyl-carrier protein] => Acetoacetyl-[acp]. Acetyl-[acyl-carrier protein] + Malonyl-[acyl-carrier protein] <=> Acetoacetyl-[acp] + CO2 + Acyl-carrier protein (R04355, EC 2.3.1.179, 2.3.1.85). Catalysed by fatty acid synthase, animal type: 122570077, FASN1 (122571176); 3-oxoacyl-[acyl-carrier-protein] synthase II: 122566369.
2. Acetoacetyl-[acp] <=> (3R)-3-Hydroxybutanoyl-[acyl-carrier protein]. (3R)-3-Hydroxybutanoyl-[acyl-carrier protein] + NADP+ <=> Acetoacetyl-[acp] + NADPH + H+ (R04533, EC 2.3.1.85). Catalysed by fatty acid synthase, animal type: 122570077, FASN1.
3. (3R)-3-Hydroxybutanoyl-[acyl-carrier protein] <=> But-2-enoyl-[acyl-carrier protein]. (3R)-3-Hydroxybutanoyl-[acyl-carrier protein] <=> But-2-enoyl-[acyl-carrier protein] + H2O (R04428, EC 2.3.1.85). Catalysed by fatty acid synthase, animal type: 122570077, FASN1.
4. But-2-enoyl-[acyl-carrier protein] <=> Butyryl-[acp]. Butyryl-[acp] + NADP+ <=> But-2-enoyl-[acyl-carrier protein] + NADPH + H+ (R04430, EC 2.3.1.85, 1.3.1.-). Catalysed by fatty acid synthase, animal type: 122570077, FASN1; mitochondrial enoyl-[acyl-carrier protein] reductase / trans-2-enoyl-CoA reductase: 122574858.
5. Butyryl-[acp] + Malonyl-[acyl-carrier protein] => 3-Oxohexanoyl-[acp]. Butyryl-[acp] + Malonyl-[acyl-carrier protein] <=> 3-Oxohexanoyl-[acp] + CO2 + Acyl-carrier protein (R04952, EC 2.3.1.179, 2.3.1.85). Catalysed by fatty acid synthase, animal type: 122570077, FASN1; 3-oxoacyl-[acyl-carrier-protein] synthase II: 122566369.
6. 3-Oxohexanoyl-[acp] <=> (3R)-3-Hydroxyhexanoyl-[acyl-carrier protein]. (3R)-3-Hydroxyhexanoyl-[acyl-carrier protein] + NADP+ <=> 3-Oxohexanoyl-[acp] + NADPH + H+ (R04953, EC 2.3.1.85). Catalysed by fatty acid synthase, animal type: 122570077, FASN1.
7. (3R)-3-Hydroxyhexanoyl-[acyl-carrier protein] <=> trans-Hex-2-enoyl-[acp]. (3R)-3-Hydroxyhexanoyl-[acyl-carrier protein] <=> trans-Hex-2-enoyl-[acp] + H2O (R04954, EC 2.3.1.85). Catalysed by fatty acid synthase, animal type: 122570077, FASN1.
8. trans-Hex-2-enoyl-[acp] <=> Hexanoyl-[acp]. Hexanoyl-[acp] + NADP+ <=> trans-Hex-2-enoyl-[acp] + NADPH + H+ (R04956, EC 2.3.1.85, 1.3.1.-). Catalysed by fatty acid synthase, animal type: 122570077, FASN1; mitochondrial enoyl-[acyl-carrier protein] reductase / trans-2-enoyl-CoA reductase: 122574858.
9. Hexanoyl-[acp] + Malonyl-[acyl-carrier protein] => 3-Oxooctanoyl-[acp]. Hexanoyl-[acp] + Malonyl-[acyl-carrier protein] <=> 3-Oxooctanoyl-[acp] + CO2 + Acyl-carrier protein (R04957, EC 2.3.1.179, 2.3.1.85). Catalysed by fatty acid synthase, animal type: 122570077, FASN1; 3-oxoacyl-[acyl-carrier-protein] synthase II: 122566369.
10. 3-Oxooctanoyl-[acp] <=> (3R)-3-Hydroxyoctanoyl-[acyl-carrier protein]. (3R)-3-Hydroxyoctanoyl-[acyl-carrier protein] + NADP+ <=> 3-Oxooctanoyl-[acp] + NADPH + H+ (R04536, EC 2.3.1.85). Catalysed by fatty acid synthase, animal type: 122570077, FASN1.
11. (3R)-3-Hydroxyoctanoyl-[acyl-carrier protein] <=> trans-Oct-2-enoyl-[acp]. (3R)-3-Hydroxyoctanoyl-[acyl-carrier protein] <=> trans-Oct-2-enoyl-[acp] + H2O (R04537, EC 2.3.1.85). Catalysed by fatty acid synthase, animal type: 122570077, FASN1.
12. trans-Oct-2-enoyl-[acp] <=> Octanoyl-[acp]. Octanoyl-[acp] + NADP+ <=> trans-Oct-2-enoyl-[acp] + NADPH + H+ (R04959, EC 2.3.1.85, 1.3.1.-). Catalysed by fatty acid synthase, animal type: 122570077, FASN1; mitochondrial enoyl-[acyl-carrier protein] reductase / trans-2-enoyl-CoA reductase: 122574858.
13. Octanoyl-[acp] + Malonyl-[acyl-carrier protein] => 3-Oxodecanoyl-[acp]. Octanoyl-[acp] + Malonyl-[acyl-carrier protein] <=> 3-Oxodecanoyl-[acp] + CO2 + Acyl-carrier protein (R04960, EC 2.3.1.179, 2.3.1.85). Catalysed by fatty acid synthase, animal type: 122570077, FASN1; 3-oxoacyl-[acyl-carrier-protein] synthase II: 122566369.
14. 3-Oxodecanoyl-[acp] <=> (3R)-3-Hydroxydecanoyl-[acyl-carrier protein]. (3R)-3-Hydroxydecanoyl-[acyl-carrier protein] + NADP+ <=> 3-Oxodecanoyl-[acp] + NADPH (R04534, EC 2.3.1.85). Catalysed by fatty acid synthase, animal type: 122570077, FASN1.
15. (3R)-3-Hydroxydecanoyl-[acyl-carrier protein] <=> trans-Dec-2-enoyl-[acp]. (3R)-3-Hydroxydecanoyl-[acyl-carrier protein] <=> trans-Dec-2-enoyl-[acp] + H2O (R04535, EC 2.3.1.85). Catalysed by fatty acid synthase, animal type: 122570077, FASN1.
16. trans-Dec-2-enoyl-[acp] <=> Decanoyl-[acp]. Decanoyl-[acp] + NADP+ <=> trans-Dec-2-enoyl-[acp] + NADPH + H+ (R04962, EC 2.3.1.85, 1.3.1.-). Catalysed by fatty acid synthase, animal type: 122570077, FASN1; mitochondrial enoyl-[acyl-carrier protein] reductase / trans-2-enoyl-CoA reductase: 122574858.
17. Decanoyl-[acp] + Malonyl-[acyl-carrier protein] => 3-Oxododecanoyl-[acp]. Decanoyl-[acp] + Malonyl-[acyl-carrier protein] <=> 3-Oxododecanoyl-[acp] + CO2 + Acyl-carrier protein (R04963, EC 2.3.1.179, 2.3.1.85). Catalysed by fatty acid synthase, animal type: 122570077, FASN1; 3-oxoacyl-[acyl-carrier-protein] synthase II: 122566369.
18. 3-Oxododecanoyl-[acp] <=> (3R)-3-Hydroxydodecanoyl-[acyl-carrier protein]. (3R)-3-Hydroxydodecanoyl-[acyl-carrier protein] + NADP+ <=> 3-Oxododecanoyl-[acp] + NADPH + H+ (R04964, EC 2.3.1.85). Catalysed by fatty acid synthase, animal type: 122570077, FASN1.
19. (3R)-3-Hydroxydodecanoyl-[acyl-carrier protein] <=> trans-Dodec-2-enoyl-[acp]. (3R)-3-Hydroxydodecanoyl-[acyl-carrier protein] <=> trans-Dodec-2-enoyl-[acp] + H2O (R04965, EC 2.3.1.85). Catalysed by fatty acid synthase, animal type: 122570077, FASN1.
20. trans-Dodec-2-enoyl-[acp] <=> Dodecanoyl-[acyl-carrier protein]. Dodecanoyl-[acyl-carrier protein] + NADP+ <=> trans-Dodec-2-enoyl-[acp] + NADPH + H+ (R04725, EC 2.3.1.85, 1.3.1.-). Catalysed by fatty acid synthase, animal type: 122570077, FASN1; mitochondrial enoyl-[acyl-carrier protein] reductase / trans-2-enoyl-CoA reductase: 122574858.
21. Dodecanoyl-[acyl-carrier protein] + Malonyl-[acyl-carrier protein] => 3-Oxotetradecanoyl-[acp]. Dodecanoyl-[acyl-carrier protein] + Malonyl-[acyl-carrier protein] <=> 3-Oxotetradecanoyl-[acp] + CO2 + Acyl-carrier protein (R04726, EC 2.3.1.179, 2.3.1.85). Catalysed by fatty acid synthase, animal type: 122570077, FASN1; 3-oxoacyl-[acyl-carrier-protein] synthase II: 122566369.
22. 3-Oxotetradecanoyl-[acp] <=> (3R)-3-Hydroxytetradecanoyl-[acyl-carrier protein]. (3R)-3-Hydroxytetradecanoyl-[acyl-carrier protein] + NADP+ <=> 3-Oxotetradecanoyl-[acp] + NADPH + H+ (R04566, EC 2.3.1.85). Catalysed by fatty acid synthase, animal type: 122570077, FASN1.
23. (3R)-3-Hydroxytetradecanoyl-[acyl-carrier protein] <=> trans-Tetradec-2-enoyl-[acp]. (3R)-3-Hydroxytetradecanoyl-[acyl-carrier protein] <=> trans-Tetradec-2-enoyl-[acp] + H2O (R04568, EC 2.3.1.85). Catalysed by fatty acid synthase, animal type: 122570077, FASN1.
24. trans-Tetradec-2-enoyl-[acp] <=> Tetradecanoyl-[acp]. Tetradecanoyl-[acp] + NADP+ <=> trans-Tetradec-2-enoyl-[acp] + NADPH + H+ (R04967, EC 2.3.1.85, 1.3.1.-). Catalysed by fatty acid synthase, animal type: 122570077, FASN1; mitochondrial enoyl-[acyl-carrier protein] reductase / trans-2-enoyl-CoA reductase: 122574858.
25. Tetradecanoyl-[acp] + Malonyl-[acyl-carrier protein] => 3-Oxohexadecanoyl-[acp]. Tetradecanoyl-[acp] + Malonyl-[acyl-carrier protein] <=> 3-Oxohexadecanoyl-[acp] + CO2 + Acyl-carrier protein (R04968, EC 2.3.1.179, 2.3.1.85). Catalysed by fatty acid synthase, animal type: 122570077, FASN1; 3-oxoacyl-[acyl-carrier-protein] synthase II: 122566369.
26. 3-Oxohexadecanoyl-[acp] <=> (3R)-3-Hydroxypalmitoyl-[acyl-carrier protein]. (3R)-3-Hydroxypalmitoyl-[acyl-carrier protein] + NADP+ <=> 3-Oxohexadecanoyl-[acp] + NADPH + H+ (R04543, EC 2.3.1.85). Catalysed by fatty acid synthase, animal type: 122570077, FASN1.
27. (3R)-3-Hydroxypalmitoyl-[acyl-carrier protein] <=> trans-Hexadec-2-enoyl-[acp]. (3R)-3-Hydroxypalmitoyl-[acyl-carrier protein] <=> trans-Hexadec-2-enoyl-[acp] + H2O (R04544, EC 2.3.1.85). Catalysed by fatty acid synthase, animal type: 122570077, FASN1.
28. trans-Hexadec-2-enoyl-[acp] <=> Hexadecanoyl-[acp]. Hexadecanoyl-[acp] + NADP+ <=> trans-Hexadec-2-enoyl-[acp] + NADPH + H+ (R04970, EC 2.3.1.85, 1.3.1.-). Catalysed by fatty acid synthase, animal type: 122570077, FASN1; mitochondrial enoyl-[acyl-carrier protein] reductase / trans-2-enoyl-CoA reductase: 122574858.

## Reaction sequence 2
1. Acetyl-CoA <=> Malonyl-CoA. ATP + Acetyl-CoA + HCO3- <=> ADP + Orthophosphate + Malonyl-CoA (R00742, EC 6.4.1.2). Catalysed by acetyl-CoA carboxylase / biotin carboxylase 1: ACC (122573463).
2. Malonyl-CoA => Malonyl-[acyl-carrier protein]. Malonyl-CoA + Acyl-carrier protein <=> CoA + Malonyl-[acyl-carrier protein] (R01626, EC 2.3.1.39, 2.3.1.85). Catalysed by [acyl-carrier-protein] S-malonyltransferase: beg (122578038); fatty acid synthase, animal type: 122570077, FASN1.
3. From the substrate of step 1: Acetyl-CoA => Acetyl-[acyl-carrier protein]. Acetyl-CoA + Acyl-carrier protein <=> CoA + Acetyl-[acyl-carrier protein] (R01624, EC 2.3.1.85). Catalysed by fatty acid synthase, animal type: 122570077, FASN1.
4. Acetyl-[acyl-carrier protein] + Malonyl-[acyl-carrier protein] => Acetoacetyl-[acp]. Reaction R04355 (122570077, FASN1, 122566369), as in step 1 of reaction sequence 1.

## Further reactions
- Hexadecanoic acid => Palmitoyl-CoA. ATP + Hexadecanoic acid + CoA <=> AMP + Palmitoyl-CoA + Diphosphate (R01280, EC 6.2.1.3). Catalysed by long-chain-fatty-acid---CoA ligase: Acsl (122570680), 122574442; long-chain-fatty-acid---CoA ligase: bgm (122567196).
- Acyl-[acyl-carrier protein] + Malonyl-[acyl-carrier protein] => 3-Oxoacyl-[acyl-carrier protein]. Acyl-[acyl-carrier protein] + Malonyl-[acyl-carrier protein] <=> 3-Oxoacyl-[acyl-carrier protein] + CO2 + Acyl-carrier protein (R02768, EC 2.3.1.179). Catalysed by 3-oxoacyl-[acyl-carrier-protein] synthase II: 122566369.
- trans-2,3-Dehydroacyl-[acyl-carrier protein] <=> Acyl-[acyl-carrier protein]. Acyl-[acyl-carrier protein] + NADP+ <=> trans-2,3-Dehydroacyl-[acyl-carrier protein] + NADPH + H+ (R01404, EC 1.3.1.-). Catalysed by fatty acid synthase, animal type: 122570077, FASN1; mitochondrial enoyl-[acyl-carrier protein] reductase / trans-2-enoyl-CoA reductase: 122574858.
- Hexadecanoyl-[acp] + Malonyl-[acyl-carrier protein] => 3-Oxostearoyl-[acp]. Hexadecanoyl-[acp] + Malonyl-[acyl-carrier protein] <=> 3-Oxostearoyl-[acp] + Acyl-carrier protein + CO2 (R07762, EC 2.3.1.179). Catalysed by 3-oxoacyl-[acyl-carrier-protein] synthase II: 122566369.
- Tetradecanoyl-[acp] => Tetradecanoic acid. Tetradecanoyl-[acp] + H2O <=> Acyl-carrier protein + Tetradecanoic acid (R08159, EC 3.1.2.14). Catalysed by fatty acid synthase, animal type: 122570077, FASN1.
- Hexadecanoyl-[acp] => Hexadecanoic acid. Hexadecanoyl-[acp] + H2O <=> Acyl-carrier protein + Hexadecanoic acid (R01706, EC 2.3.1.85). Catalysed by fatty acid synthase, animal type: 122570077, FASN1.
- Malonyl-CoA + Acetyl-CoA => Long-chain fatty acid. Acetyl-CoA + n Malonyl-CoA + 2n NADPH + 2n H+ <=> Long-chain fatty acid + n CO2 + 2n NADP+ + (n+1) CoA + n H2O (R05188, EC 2.3.1.85). Catalysed by fatty acid synthase, animal type: 122570077, FASN1.
- Long-chain fatty acid => Long-chain acyl-CoA. ATP + Long-chain fatty acid + CoA <=> AMP + Diphosphate + Long-chain acyl-CoA (R00390, EC 6.2.1.3). Catalysed by long-chain-fatty-acid---CoA ligase: Acsl, 122574442; long-chain-fatty-acid---CoA ligase: bgm.

## Other genes on the map
- ND-ACP (122565673): acyl carrier protein, mitochondrial isoform X1 [K03955]
- 122565873: estradiol 17-beta-dehydrogenase 8 [K13370; EC 1.1.1.62, 1.1.1.239]

This pathway is Fatty acid biosynthesis - Bombus pyrosoma.
KEGG pathway bpyo00061
Class: Metabolism > Lipid metabolism

## Modules complete in this genome
- beta-Oxidation, acyl-CoA synthesis (M00086)
- Fatty acid biosynthesis, initiation (M00082)
- Fatty acid biosynthesis, elongation (M00083)
